A KEGG organism pathway
Organism: Pectobacterium colocasium (Prokaryotes > Bacteria > Enterobacteria > Pectobacterium)
The steps and any description are KEGG's general ones. This genome's genes are matched to them by orthology.
Only part of this genome's gene assignments is listed here.

[Reactions]
* Phenylpyruvate <=> L-Phenylalanine. L-Phenylalanine + 2-Oxoglutarate <=> Phenylpyruvate + L-Glutamate (R00694, EC 2.6.1.1, 2.6.1.57, 2.6.1.9). Catalysed by aspartate aminotransferase: PJ912_24240; histidinol-phosphate aminotransferase: PJ912_25655; aromatic-amino-acid transaminase: PJ912_07905.
* D-Phenylalanine <=> Phenylpyruvate. D-Phenylalanine + 2-Oxoglutarate <=> Phenylpyruvate + D-Glutamate (R01582, EC 2.6.1.21). Catalysed by D-alanine transaminase: PJ912_04630.

This pathway is Phenylalanine metabolism - Pectobacterium colocasium.
KEGG pathway pcoa00360
Class: Metabolism > Amino acid metabolism
